Carbapenem biosynthesis - Antarctobacter heliothermus
KEGG pathway aht00332
Organism: Antarctobacter heliothermus (Prokaryotes > Bacteria > Alphaproteobacteria > Antarctobacter)
Projected from a reference pathway through KEGG orthologs, so not all of it need apply to this organism.
Class: Metabolism > Biosynthesis of other secondary metabolites

Reactions
* L-Glutamate => L-Glutamyl 5-phosphate. ATP + L-Glutamate <=> ADP + L-Glutamyl 5-phosphate (R00239, EC 2.7.2.11). Catalysed by glutamate 5-kinase: proB (ANTHELSMS3_03170).
* L-Glutamyl 5-phosphate => L-Glutamate 5-semialdehyde. L-Glutamate 5-semialdehyde + Orthophosphate + NADP+ <=> L-Glutamyl 5-phosphate + NADPH + H+ (R03313, EC 1.2.1.41). Catalysed by glutamate-5-semialdehyde dehydrogenase: ANTHELSMS3_03171.
